Target: Kif16b
Organism: Mus musculus (translated from human by orthology)
Evidence: text mining, prediction, high-throughput screens or automatic expansion of pathway diagrams; not curated as such by hand
Identifier: B1AVY7
Protein name: Kinesin-like protein KIF16B

Text-mined or predicted regulation:
Transcription factors without a cited paper, each regulates transcription of Kif16b: Cdx2, Esrra, Foxa2, Hif1a, Maff, Mafk, Ncoa3, Ovol2, Pax8, Spib [ReMap, DoRothEA confidence D]; Cebpa, E2f1, Esr1, Ets1, Fos, Foxa1, Gata3, Hnf4a, Mitf, Spi1, Stat1 [PAZAR, DoRothEA confidence D]; Ctcf [ARACNe-GTEx, PAZAR, DoRothEA confidence D]; Tfap2c [PAZAR, ReMap, DoRothEA confidence B]